MapMan bin: Secondary metabolism > terpenoids > mevalonate pathway > acetyl-CoA C-acyltransferase
Species: Daucus carota
Database: MapMan bin assignment (PLAZA 5.0)
Identifier: 9.1.1.1
Parent bin: Secondary metabolism > terpenoids > mevalonate pathway

Genes assigned to this bin (3):
- DCAR_021089
- DCAR_019674
- DCAR_006315
